Organism: Metabacillus idriensis. Proteins placed by automatic annotation (unreviewed entries).

Sub-pathway: L-leucine from 3-methyl-2-oxobutanoate
Step 1 of 4: 2-isopropylmalate synthase (EC 2.3.3.13). Genes: leuA (GJU41_23880, A0A6I2MIQ4)
  3-methyl-2-oxobutanoate + acetyl-CoA + H2O = (2S)-2-isopropylmalate + CoA + H(+) [RHEA:21524]
Step 2 of 4: 3-isopropylmalate dehydratase (EC 4.2.1.33). Genes: leuD (GJU41_23895, A0A6I2MFC3), leuC (GJU41_23890, A0A6I2MHZ7)
  (2R,3S)-3-isopropylmalate = (2S)-2-isopropylmalate [RHEA:32287]
Step 3 of 4: 3-isopropylmalate dehydrogenase (EC 1.1.1.85). Genes: leuB (GJU41_23885, A0A6I2MMG1)
  (2R,3S)-3-isopropylmalate + NAD(+) = 4-methyl-2-oxopentanoate + CO2 + NADH [RHEA:32271]
Step 4 of 4: branched-chain-amino-acid transaminase (EC 2.6.1.42). Genes: ilvE (GJU41_23860, A0A6I2MF15)
  L-leucine + 2-oxoglutarate = 4-methyl-2-oxopentanoate + L-glutamate [RHEA:18321]
  L-isoleucine + 2-oxoglutarate = (S)-3-methyl-2-oxopentanoate + L-glutamate [RHEA:24801]
  L-valine + 2-oxoglutarate = 3-methyl-2-oxobutanoate + L-glutamate [RHEA:24813]

Pathway: L-leucine biosynthesis (amino-acid biosynthesis) in Metabacillus idriensis.
